Pathway: Ribosome biogenesis in eukaryotes - Xiphias gladius (swordfish)
KEGG pathway xgl03008
Organism: Xiphias gladius (swordfish) (Eukaryotes > Animals > Fishes > other Teleostei)
Genes are placed on KEGG's reference pathway by orthology. The organism may not use every step.
Class: Genetic Information Processing > Translation

## Genes
- pop1 (120783812): ribonuclease P/MRP protein subunit POP1 [K01164; EC 3.1.26.5]
- 120787579: large subunit 28S/25S ribosomal RNA [K01982]
- 120787577: large subunit 5.8S ribosomal RNA [K01986]
- 120784596: casein kinase II subunit alpha-like [K03097; EC 2.7.11.1]
- 120791713: casein kinase II subunit alpha'-like [K03097; EC 2.7.11.1]
- csnk2a2b (120793361): casein kinase II subunit alpha' [K03097; EC 2.7.11.1]
- 120807217: casein kinase II subunit alpha [K03097; EC 2.7.11.1]
- 120783906: casein kinase II subunit beta [K03115]
- csnk2b (120786761): casein kinase II subunit beta [K03115]
- eif6 (120783254): translation initiation factor 6 [K03264]
- pop5 (120804891): ribonuclease P/MRP protein subunit POP5 [K03537; EC 3.1.26.5]
- pop4 (120792192): ribonuclease P protein subunit POP4 [K03538; EC 3.1.26.5]
- rpp30 (120793923): ribonuclease P/MRP protein subunit RPP1 [K03539; EC 3.1.26.5]
- drosha (120790019): ribonuclease III [K03685; EC 3.1.26.3]
- gtpbp4 (120799431): nucleolar GTP-binding protein [K06943]
- riok1 (120799606): serine/threonine-protein kinase RIO1 [K07178; EC 2.7.11.1]
- riok2 (120804675): serine/threonine-protein kinase RIO2 [K07179; EC 2.7.11.1]
- nmd3 (120791575): 60S ribosomal export protein NMD3 [K07562]
- ran (120785325): GTP-binding nuclear protein Ran [K07936]
- rcl1 (120806242): RNA 3'-terminal phosphate cyclase-like protein [K11108]
- gar1 (120785339): H/ACA ribonucleoprotein complex subunit 1 [K11128]
- nhp2 (120802522): H/ACA ribonucleoprotein complex subunit 2 [K11129]
- nop10 (120797443): H/ACA ribonucleoprotein complex subunit 3 [K11130]
- dkc1 (120795843): H/ACA ribonucleoprotein complex subunit 4 [K11131; EC 5.4.99.-]
- nob1 (120807425): RNA-binding protein NOB1 [K11883]
- xrn1 (120799153): 5'-3' exoribonuclease 1 [K12618; EC 3.1.13.-]
- xrn2 (120789285): 5'-3' exoribonuclease 2 [K12619; EC 3.1.13.-]
- 120794830: NHP2-like protein 1 [K12845]
- rexo2 (120802932): oligoribonuclease [K13288; EC 3.1.-.-]
- nxf1a (120785209): nuclear RNA export factor [K14284]
- nxt2 (120785096): NTF2-related export protein 1/2 [K14285]
- xpo1b (120796384): exportin-1 [K14290]
- xpo1a (120800538): exportin-1 [K14290]
- 120800987: small nucleolar RNA U3 [K14483]
- nat10 (120792764): N-acetyltransferase 10 [K14521; EC 2.3.1.-]
- rpp38 (120784457): ribonucleases P/MRP protein subunit RPP38 [K14523; EC 3.1.26.5]
- 120789738: uncharacterized protein LOC120789738 [K14525; EC 3.1.26.5]
- pop7 (120797514): ribonuclease P/MRP protein subunit RPP20 [K14527; EC 3.1.26.5]
- rpp40 (120800133): ribonucleases P/MRP protein subunit RPP40 [K14530; EC 3.1.26.5]
- efl1 (120793968): ribosome assembly protein 1 [K14536; EC 3.6.5.-]
- gnl2 (120784548): nuclear GTP-binding protein [K14537]
- gnl3l (120807022): nuclear GTP-binding protein [K14538]
- gnl3 (120807303): nuclear GTP-binding protein [K14538]
- lsg1 (120790301): large subunit GTPase 1 [K14539; EC 3.6.1.-]
- nol6 (120805454): U3 small nucleolar RNA-associated protein 22 [K14544]
- wdr43 (120795760): U3 small nucleolar RNA-associated protein 5 [K14546]
- utp4 (120793155): U3 small nucleolar RNA-associated protein 4 [K14548]
- utp15 (120804720): U3 small nucleolar RNA-associated protein 15 [K14549]
- heatr1 (120794637): U3 small nucleolar RNA-associated protein 10 [K14550]
- wdr75 (120801928): NET1-associated nuclear protein 1 (U3 small nucleolar RNA-associated protein 17) [K14552]
- utp18 (120788326): U3 small nucleolar RNA-associated protein 18 [K14553]
- wdr36 (120806659): U3 small nucleolar RNA-associated protein 21 [K14554]
- tbl3 (120783869): U3 small nucleolar RNA-associated protein 13 [K14555]
- wdr3 (120801240): U3 small nucleolar RNA-associated protein 12 [K14556]
- utp6 (120799651): U3 small nucleolar RNA-associated protein 6 [K14557]
- pwp2h (120797927): periodic tryptophan protein 2 [K14558]
- mphosph10 (120793160): U3 small nucleolar RNA-associated protein MPP10 [K14559]
- imp3 (120798600): U3 small nucleolar ribonucleoprotein protein IMP3 [K14560]
- imp4 (120805169): U3 small nucleolar ribonucleoprotein protein IMP4 [K14561]
- fbl (120784818): rRNA 2'-O-methyltransferase fibrillarin [K14563; EC 2.1.1.-]
- nop56 (120807351): nucleolar protein 56 [K14564]
- nop58 (120798236): nucleolar protein 58 [K14565]
- fcf1 (120795377): U3 small nucleolar RNA-associated protein 24 [K14566]
- si:dkey-251i10.3 (120801882): U3 small nucleolar RNA-associated protein 14 [K14567]
- emg1 (120784125): rRNA small subunit pseudouridine methyltransferase Nep1 [K14568; EC 2.1.1.260]
- bms1 (120794473): ribosome biogenesis protein BMS1 [K14569]
- rexo1 (120791075): RNA exonuclease [K14570; EC 3.1.-.-]
- 120799890: RNA exonuclease [K14570; EC 3.1.-.-]
- zgc:152968 (120804990): RNA exonuclease [K14570; EC 3.1.-.-]
- nvl (120796266): ribosome biogenesis ATPase [K14571]
- mdn1 (120788731): midasin [K14572]
- rbm28 (120793599): nucleolar protein 4 [K14573]
- sbds (120791879): ribosome maturation protein SDO1 [K14574]
- afg2a (120785330): ATPase family gene 2 protein homolog A [K14575]
- ak6 (120805040): adenylate kinase isoenzyme 6 [K18532; EC 2.7.4.3]
